Organism: Comamonas flocculans. Proteins placed by automatic annotation (unreviewed entries).

Sub-pathway: L-glutamate 5-semialdehyde from L-glutamate
Step 1 of 2: glutamate 5-kinase (EC 2.7.2.11). Genes: proB (FOZ74_01000, A0A5B8RSP4)
  L-glutamate + ATP = L-glutamyl 5-phosphate + ADP [RHEA:14877]
Step 2 of 2: glutamate-5-semialdehyde dehydrogenase (EC 1.2.1.41). Genes: proA (FOZ74_06435, A0A5B8RXW7)
  L-glutamate 5-semialdehyde + phosphate + NADP(+) = L-glutamyl 5-phosphate + NADPH + H(+) [RHEA:19541]

Sub-pathway: L-proline from L-glutamate 5-semialdehyde
Step 1 of 1: pyrroline-5-carboxylate reductase (EC 1.5.1.2). Genes: proC (FOZ74_08845, A0A5B8RU08)
  L-proline + NADP(+) = (S)-1-pyrroline-5-carboxylate + NADPH + 2 H(+) [RHEA:14109]
  L-proline + NAD(+) = (S)-1-pyrroline-5-carboxylate + NADH + 2 H(+) [RHEA:14105]

Pathway: L-proline biosynthesis (amino-acid biosynthesis) in Comamonas flocculans.
